MapMan bin: Lipid metabolism > fatty acid biosynthesis > plastidial fatty acid synthase (ptFAS) system > ketoacyl-ACP reductase (KAR)
Species: Medicago truncatula
Database: MapMan bin assignment (PLAZA 5.0)
Identifier: 5.1.4.4
Parent bin: Lipid metabolism > fatty acid biosynthesis > plastidial fatty acid synthase (ptFAS) system

Genes assigned to this bin (1):
- Medtr3g085740
